Protein homeostasis > ubiquitin-proteasome system > ubiquitin-fold protein conjugation > ubiquitin conjugation (ubiquitylation) > ubiquitin-activating E1 protein (UBA)
Cenchrus purpureus, MapMan bin assignment (PLAZA 5.0)

Identifier: 19.2.2.1.2
Parent bin: Protein homeostasis > ubiquitin-proteasome system > ubiquitin-fold protein conjugation > ubiquitin conjugation (ubiquitylation)

Genes assigned to this bin (5):
GWHGAORA005770 GWHGAORA050048 GWHGAORA055637 GWHGAORA010838 GWHGAORA027210
